Organism: Spirodela intermedia. Proteins placed by automatic annotation (unreviewed entries).

Member: alpha-1,3-mannosyl-glycoprotein 2-beta-N-acetylglucosaminyltransferase (EC 2.4.1.101). Genes: SI8410_18021363 (A0A7I8LMY3)
  N(4)-(alpha-D-Man-(1->3)-[alpha-D-Man-(1->3)-[alpha-D-Man-(1->6)]-alpha-D-Man-(1->6)]-beta-D-Man-(1->4)-beta-D-GlcNAc-(1->4)-beta-D-GlcNAc)-L-asparaginyl-[protein] (N-glucan mannose isomer 5A1,2) + UDP-N-acetyl-alpha-D-glucosamine = N(4)-{beta-D-GlcNAc-(1->2)-alpha-D-Man-(1->3)-[alpha-D-Man-(1->3)-[alpha-D-Man-(1->6)]-alpha-D-Man-(1->6)]-beta-D-Man-(1->4)-beta-D-GlcNAc-(1->4)-beta-D-GlcNAc}-L-asparaginyl-[protein] + UDP + H(+) [RHEA:11456]
Member: alpha-1,6-mannosyl-glycoprotein 2-beta-N-acetylglucosaminyltransferase (EC 2.4.1.143). Genes: SI8410_07009999 (A0A7I8KND4), SI8410_07010001 (A0A7I8KNZ0)
  an N(4)-{beta-D-GlcNAc-(1->2)-alpha-D-Man-(1->3)-[alpha-D-Man-(1->6)]-beta-D-Man-(1->4)-beta-D-GlcNAc-(1->4)-beta-D-GlcNAc}-L-asparaginyl-[protein] + UDP-N-acetyl-alpha-D-glucosamine = N(4)-{beta-D-GlcNAc-(1->2)-alpha-D-Man-(1->3)-[beta-D-GlcNAc-(1->2)-alpha-D-Man-(1->6)]-beta-D-Man-(1->4)-beta-D-GlcNAc-(1->4)-beta-D-GlcNAc}-L-asparaginyl-[protein] + UDP + H(+) [RHEA:12941]
Member: UDP-N-acetylglucosamine--dolichyl-phosphate N-acetylglucosaminephosphotransferase (EC 2.7.8.15). Genes: SI8410_01001510 (A0A7I8K011)
  a di-trans,poly-cis-dolichyl phosphate + UDP-N-acetyl-alpha-D-glucosamine = an N-acetyl-alpha-D-glucosaminyl-diphospho-di-trans,poly-cis-dolichol + UMP [RHEA:13289]
Member: dolichyl-phosphate beta-D-mannosyltransferase (EC 2.4.1.83). Genes: SI7747_10013133 (A0A7I8J9I8)
  a di-trans,poly-cis-dolichyl phosphate + GDP-alpha-D-mannose = a di-trans,poly-cis-dolichyl beta-D-mannosyl phosphate + GDP [RHEA:21184]
Member: dolichyl-diphosphooligosaccharide--protein glycotransferase (EC 2.4.99.18). Genes: SI8410_06008014 (A0A7I8KHQ9), SI8410_07009793 (A0A7I8KMU1)
  a di-trans,poly-cis-dolichyl diphosphooligosaccharide + L-asparaginyl-[protein] = N(4)-(oligosaccharide-(1->4)-N-acetyl-beta-D-glucosaminyl-(1->4)-N-acetyl-beta-D-glucosaminyl)-L-asparaginyl-[protein] + a di-trans,poly-cis-dolichyl diphosphate + H(+) [RHEA:22980]
Member: GDP-Man:Man1GlcNAc2-PP-dolichol alpha-1,3-mannosyltransferase (EC 2.4.1.132); GDP-Man:Man2GlcNAc2-PP-dolichol alpha-1,6-mannosyltransferase (EC 2.4.1.257). Genes: SI8410_13017279 (A0A7I8L968)
  a beta-D-Man-(1->4)-beta-D-GlcNAc-(1->4)-alpha-D-GlcNAc-diphospho-di-trans,poly-cis-dolichol + GDP-alpha-D-mannose = an alpha-D-Man-(1->3)-beta-D-Man-(1->4)-beta-D-GlcNAc-(1->4)-alpha-D-GlcNAc-diphospho-di-trans,poly-cis-dolichol + GDP + H(+) [RHEA:29515]
  an alpha-D-Man-(1->3)-beta-D-Man-(1->4)-beta-D-GlcNAc-(1->4)-alpha-D-GlcNAc-diphospho-di-trans,poly-cis-dolichol + GDP-alpha-D-mannose = an alpha-D-Man-(1->3)-[alpha-D-Man-(1->6)]-beta-D-Man-(1->4)-beta-D-GlcNAc-(1->4)-alpha-D-GlcNAc-diphospho-di-trans,poly-cis-dolichol + GDP + H(+) [RHEA:29519]
Member: GDP-Man:Man3GlcNAc2-PP-dolichol alpha-1,2-mannosyltransferase (EC 2.4.1.131). Genes: SI8410_01000306 (A0A7I8JXI8)
  an alpha-D-Man-(1->3)-[alpha-D-Man-(1->6)]-beta-D-Man-(1->4)-beta-D-GlcNAc-(1->4)-alpha-D-GlcNAc-diphospho-di-trans,poly-cis-dolichol + 2 GDP-alpha-D-mannose = an alpha-D-Man-(1->2)-alpha-D-Man-(1->2)-alpha-D-Man-(1->3)-[alpha-D-Man-(1->6)]-beta-D-Man-(1->4)-beta-D-GlcNAc-(1->4)-alpha-D-GlcNAc-diphospho-di-trans,poly-cis-dolichol + 2 GDP + 2 H(+) [RHEA:29523]
Member: ditrans,polycis-polyprenyl diphosphate synthase [(2E,6E)-farnesyl diphosphate specific] (EC 2.5.1.87). Genes: SI8410_03004378 (A0A7I8K7M4)
  n isopentenyl diphosphate + (2E,6E)-farnesyl diphosphate = a di-trans,poly-cis-polyprenyl diphosphate + n diphosphate [RHEA:53008]
Other members. Genes: SI7747_01000060 (A0A7I8I7E6), SI7747_02002085 (A0A7I8IDT4), SI7747_14016878 (A0A7I8JLN6), SI8410_01000586 (A0A7I8JY92), SI8410_01001256 (A0A7I8K098), SI8410_02001940 (A0A7I8K0M4), SI8410_04005046 (A0A7I8KBK3), SI8410_04005992 (A0A7I8KCA1), SI8410_05006393 (A0A7I8KDC2), SI8410_05006727 (A0A7I8KFW2), SI8410_06007945 (A0A7I8KHS0), SI8410_06008057 (A0A7I8KIX1), SI8410_06009372 (A0A7I8KLQ0), SI8410_07010255 (A0A7I8KRL0), SI7747_08010346 (A0A7I8KRM9), SI8410_08011565 (A0A7I8KSY0), SI7747_09011319 (A0A7I8KWX3), SI8410_09012614 (A0A7I8KX91), SI8410_09012282 (A0A7I8KXD2), SI8410_09013026 (A0A7I8KZ50), SI8410_10013921 (A0A7I8KZL5), SI8410_09013643 (A0A7I8L105), SI8410_10014488 (A0A7I8L1A8), SI8410_10014789 (A0A7I8L263), SI8410_11015097 (A0A7I8L2Z7), SI8410_11015177 (A0A7I8L388), SI8410_11015271 (A0A7I8L3K3), SI8410_11015701 (A0A7I8L4T9), SI8410_11016078 (A0A7I8L686), SI8410_11016257 (A0A7I8L6F1), SI8410_14018859 (A0A7I8LDT0), SI8410_18021341 (A0A7I8LKP7), SI8410_18021390 (A0A7I8LLH2), SI8410_17020833 (A0A7I8LLH8), SI8410_18021373 (A0A7I8LMZ6), SI8410_UN009482 (A0A811GA64)

Pathway: protein glycosylation (protein modification) in Spirodela intermedia.
